Organism: Krasilnikovia cinnamomea. Proteins placed by automatic annotation (unreviewed entries).

Sub-pathway: 2-hydroxy-3-oxobutyl phosphate from D-ribulose 5-phosphate
Step 1 of 1: 3,4-dihydroxy-2-butanone-4-phosphate synthase (EC 4.1.99.12); GTP cyclohydrolase II (EC 3.5.4.25). Genes: ribBA (EV385_0668, A0A4Q7ZF50)
  D-ribulose 5-phosphate = (2S)-2-hydroxy-3-oxobutyl phosphate + formate + H(+) [RHEA:18457]
  GTP + 4 H2O = 2,5-diamino-6-hydroxy-4-(5-phosphoribosylamino)-pyrimidine + formate + 2 phosphate + 3 H(+) [RHEA:23704]

Sub-pathway: 5-amino-6-(D-ribitylamino)uracil from GTP
Step 1 of 4: GTP cyclohydrolase II (EC 3.5.4.25). Genes: ribA (EV385_0025, A0A4Q7ZCD7), EV385_4686 (A0A4Q7ZP28)
  GTP + 4 H2O = 2,5-diamino-6-hydroxy-4-(5-phosphoribosylamino)-pyrimidine + formate + 2 phosphate + 3 H(+) [RHEA:23704]
Step 2 of 4: diaminohydroxyphosphoribosylaminopyrimidine deaminase (EC 3.5.4.26); 5-amino-6-(5-phosphoribosylamino)uracil reductase (EC 1.1.1.193). Genes: EV385_0670 (A0A4V2G6J4)
  2,5-diamino-6-hydroxy-4-(5-phosphoribosylamino)-pyrimidine + H2O + H(+) = 5-amino-6-(5-phospho-D-ribosylamino)uracil + NH4(+) [RHEA:21868]
  5-amino-6-(5-phospho-D-ribitylamino)uracil + NADP(+) = 5-amino-6-(5-phospho-D-ribosylamino)uracil + NADPH + H(+) [RHEA:17845]

Sub-pathway: riboflavin from 2-hydroxy-3-oxobutyl phosphate and 5-amino-6-(D-ribitylamino)uracil
Step 1 of 2: 6,7-dimethyl-8-ribityllumazine synthase (EC 2.5.1.78). Genes: ribH (EV385_0667, A0A4Q7ZFM5)
  (2S)-2-hydroxy-3-oxobutyl phosphate + 5-amino-6-(D-ribitylamino)uracil = 6,7-dimethyl-8-(1-D-ribityl)lumazine + phosphate + 2 H2O + H(+) [RHEA:26152]

Pathway: riboflavin biosynthesis (cofactor biosynthesis) in Krasilnikovia cinnamomea.
